Redox homeostasis > thiol-based redox regulation > thioredoxin activities > O-type thioredoxin
Zea mays, MapMan bin assignment (MapMan store resource 537)

Identifier: 10.4.3.3
Parent bin: Redox homeostasis > thiol-based redox regulation > thioredoxin activities

Genes assigned to this bin (1):
- LOC100283185 (uncharacterized LOC100283185)
